# Secondary metabolism > terpenoids > carotenoid biosynthesis > xanthophylls > zeaxanthin epoxidase (ZEP)

Organism: Lonicera japonica
Source: MapMan bin assignment (PLAZA 5.0)

Genes assigned to this bin (2):
- Lj4C149T12
- Lj9A623T47

Identifier: 9.1.6.2.3
Parent bin: Secondary metabolism > terpenoids > carotenoid biosynthesis > xanthophylls
